GMP biosynthesis in Iodidimonas nitroreducens

Class: Purine metabolism. Proteins placed by automatic annotation (unreviewed entries).

Sub-pathway: GMP from XMP (L-Gln route)
Step 1 of 1: GMP synthase (glutamine-hydrolyzing) (EC 6.3.5.2). Genes: guaA (JCM17846_05300, A0A5A7N3Z0)
  XMP + L-glutamine + ATP + H2O = GMP + L-glutamate + AMP + diphosphate + 2 H(+) [RHEA:11680]
